TCA cycle in Roseovarius nubinhibens ISM
Subsystem of EMBL GEMs Roseovarius nubinhibens ISM, a genome-scale metabolic model of Roseovarius nubinhibens ISM. It holds 3 reactions and 5 genes.
The model file names no subsystems; reactions are grouped by the subsystem or pathway that their identifiers have in BiGG, VMH, KEGG or MetaCyc, so a group may be only a fragment of its pathway.

reaction | equation | compartment | EC | gene rule | PMID
PC: Pyruvate carboxylase | ATP + Bicarbonate + Pyruvate -> ADP + H+ + Oxaloacetate + Phosphate | cytosol | 6.4.1.1 | WP_009815391.1 | -
PDHcr: Pyruvate dehydrogenase (dihydrolipoamide dehydrogenase) reversible | NAD+ + Dihydrolipoamide -> H+ + NADH + Lipoamide | cytosol | 1.8.1.4 | WP_009812637.1 or WP_009813041.1 or WP_009814179.1 | -
AKGDa: Oxoglutarate dehydrogenase (lipoamide) | 2-Oxoglutarate + H+ + Lipoamide <-> CO2 + S Succinyldihydrolipoamide | cytosol | 1.2.4.2 | WP_009813038.1 | -